Gut microbiome atlas model msp_1873: Benzoate degradation
Organism: unclassified Clostridiales 2 (metagenomic species pangenome msp_1873)
6 reactions.
The model file names no subsystems; reactions are grouped by the subsystem or pathway that their identifiers have in BiGG, VMH, KEGG or MetaCyc, so a group may be only a fragment of its pathway.

1. 4-hydroxybenzoate,NADH:oxygen oxidoreductase (3-hydroxylating) (rxn00962), EC 1.14.13.2, 1.14.13.33
   NADPH + O2 + H+ + 4-Hydroxybenzoate → H2O + NADP + Protocatechuate  (cytosol)

2. Protocatechuate:oxygen 3,4-oxidoreductase (decyclizing) (rxn01192), EC 1.13.11.3
   O2 + Protocatechuate → 2 H+ + 3-Carboxy-cis,cis-muconate  (cytosol)

3. 2-Carboxy-2,5-dihydro-5-oxofuran-2-acetate lyase (decyclizing) (rxn02369), EC 5.5.1.2
   4-Carboxymuconolactone ⇌ H+ + 3-Carboxy-cis,cis-muconate  (cytosol)

4. 4-Carboxymuconolactone carboxy-lyase (rxn02483), EC 4.1.1.44
   H+ + 4-Carboxymuconolactone ⇌ CO2 + 3-oxoadipate-enol-lactone  (cytosol)

5. 4-Carboxymethylbut-3-en-4-olide enol-lactonohydrolase (rxn02144), EC 3.1.1.24
   H2O + 3-oxoadipate-enol-lactone → H+ + 3-Oxoadipate  (cytosol)

6. Succinyl-CoA:3-oxoadipate CoA-transferase (rxn02143), EC 2.8.3.6
   Succinyl-CoA + 3-Oxoadipate ⇌ Succinate + 3-Oxoadipyl-CoA  (cytosol)